# Endocytosis - Epinephelus fuscoguttatus (brown-marbled grouper)
KEGG pathway efo04144
Organism: Epinephelus fuscoguttatus (brown-marbled grouper) (Eukaryotes > Animals > Fishes > other Teleostei)
Projected from a reference pathway through KEGG orthologs, so not all of it need apply to this organism.
Class: Cellular Processes > Transport and catabolism

Interactions and regulation (reference wiring, genes placed by orthology):
- Key: -> activation, -| inhibition, => induced expression, =| repressed expression, --- binding, -+- dissociation, ..> indirect effect, -/- lost interaction, ... state change.
- tgfbr1b group (tgfbr1b, tgfbr2l, 125892854 [TGFBR2], 125904247 [TGFBR2]) phosphorylates smad2 group (smad2, smad3b, 125889973 [SMAD2], 125880698 [SMAD3])
- the complex of sh3kbp1 + sh3gl3a group (sh3gl3a, sh3gl2a, sh3gl3b, sh3gl1b, sh3glb1a, sh3glb2b, 125883916 [SH3GL], 125901986 [SH3GL], 125901381 [SH3GLB1], 125890260 [SH3GLB2]) + cbl group (cbl, cblb, cblc, 125898957 [CBL]) --- egfra group (egfra, pdgfra, fgfr2, fgfr3, fgfr4, igf1ra, 125882095 [EGFR], 125901306 [IGF1R])
- epn2 group (epn2, epn3a, epn3b, epn1a) --- egfra group
- the complex of clta group (clta, cltb, cltcl1, cltca, 125888642 [CLTC]) + ap2a1 group (ap2a1, ap2b1, ap2m1b, ap2s1, 125880447 [AP2A], 125901910 [AP2M1]) --- ehd2b/125889231 [EHD2]
- cblb group (cbl, cblb, cblc, nedd4a, nedd4l, mdm2, traf6, rnf41, itcha, itchb, smurf1, 125898957 [CBL], 125881626 [WWP1]) ubiquitinates egfra group
- 125905573 [DAB2] --- ldlra/ldlrb
- The complex of grk7b group (grk7b, grk1b, grk7a, grk1a, grk3, grk4, grk5l, grk6, grk5, 125899870 [GRK1_7]) + arrb2b/arrb1/arrb2a phosphorylates 125892810 [CCR5]/125899702 [CXCR2]/125901888 [CXCR4]
- rhoab group (rhoab, rhoaa, rhoca, 125892412 [RHOA], 125892415 [RHOA], 125895812 [RHOA]) --- il2rb/125885780 [IL2RB]
- src/125888346 [SRC] phosphorylates cav1 group (cav1, cav2, cav4b, cav4a, cav3, 125892775 [CAV2], 125889955 [CAV3])
- vps45 --- 125891341 [RBSN]
- 125891341 [RBSN] --- rab4a; ehd1a
- rab4a --- rufy2/rufy1
- ehd1a --- rab11fip1a group (rab11fip1a, rab11fip5b, rab11fip5a, 125903638 [RAB11FIP1_2_5], 125905685 [RAB11FIP1_2_5])
- rab11fip1a group --- rab11al/125881184 [RAB11A]
- chmp5b/chmp5a --- vps4a/vps4b/125896216 [VPS4]
- vps4a/vps4b/125896216 [VPS4] --- vta1
- chmp7 --- chmp4c
- chmp4c --- pdcd6ip
- chmp1a/chmp1b/125894760 [CHMP1] --- the complex of vps4a/vps4b/125896216 [VPS4] + vta1; chmp2a/chmp2ba
- hgs --- stam2

Genes:
- pip5k1bb (125889733): 1-phosphatidylinositol-4-phosphate 5-kinase [K00889; EC 2.7.1.68]
- 125893212: 1-phosphatidylinositol-4-phosphate 5-kinase [K00889; EC 2.7.1.68]
- pip5k1ca (125895666): 1-phosphatidylinositol-4-phosphate 5-kinase [K00889; EC 2.7.1.68]
- 125902616: 1-phosphatidylinositol-4-phosphate 5-kinase [K00889; EC 2.7.1.68]
- 125904651: 1-phosphatidylinositol-4-phosphate 5-kinase [K00889; EC 2.7.1.68]
- pip5k1ba (125906204): 1-phosphatidylinositol-4-phosphate 5-kinase [K00889; EC 2.7.1.68]
- grk7b (125888516): rhodopsin kinase [K00909; EC 2.7.11.14]
- grk1b (125897899): rhodopsin kinase [K00909; EC 2.7.11.14]
- 125899870: rhodopsin kinase [K00909; EC 2.7.11.14]
- grk7a (125902548): rhodopsin kinase [K00909; EC 2.7.11.14]
- grk1a (125903072): rhodopsin kinase [K00909; EC 2.7.11.14]
- grk3 (125905650): beta-adrenergic-receptor kinase [K00910; EC 2.7.11.15]
- pld1b (125882227): phospholipase D1 [K01115; EC 3.1.4.4]
- pld2 (125898123): phospholipase D2 [K01115; EC 3.1.4.4]
- pld1a (125901452): phospholipase D1a [K01115; EC 3.1.4.4]
- 125890860: dynamin 1/3 [K01528; EC 3.6.5.5]
- dnm3a (125895921): dynamin 1/3 [K01528; EC 3.6.5.5]
- dnm3b (125902340): dynamin 1/3 [K01528; EC 3.6.5.5]
- dnm1a (125905992): dynamin 1/3 [K01528; EC 3.6.5.5]
- 125887517: GTPase HRas [K02833]
- traf6 (125900030): TNF receptor-associated factor 6 [K03175; EC 2.3.2.27]
- 125879595: LOW QUALITY PROTEIN: heat shock 70 kDa protein 1-like [K03283]
- 125879596: heat shock 70 kDa protein 1-like [K03283]
- hspa8b (125889408): heat shock protein family A (Hsp70) member 8b [K03283]
- hspa1b (125891314): heat shock 70 kDa protein-like [K03283]
- hsc70 (125893733): heat shock cognate 71 kDa protein [K03283]
- 125898032: heat shock cognate 70 kDa protein [K03283]
- 125898033: heat shock cognate 71 kDa protein [K03283]
- 125892810: C-C chemokine receptor type 5 [K04180]
- 125901888: C-X-C chemokine receptor type 4-like [K04189]
- 125882095: epidermal growth factor receptor [K04361; EC 2.7.10.1]
- egfra (125902260): epidermal growth factor receptor [K04361; EC 2.7.10.1]
- pdgfra (125895404): platelet-derived growth factor receptor alpha [K04363; EC 2.7.10.1]
- 125892854: TGF-beta receptor type-2 [K04388; EC 2.7.11.30]
- tgfbr2l (125899788): TGF-beta receptor type-2 [K04388; EC 2.7.11.30]
- 125904247: TGF-beta receptor type-2 [K04388; EC 2.7.11.30]
- 125891024: cell division control protein 42 [K04393]
- 125891952: cell division control protein 42 [K04393]
- cdc42l (125893170): cell division cycle 42, like [K04393]
- 125904465: cell division control protein 42 [K04393]
- arrb2b (125884091): arrestin, beta 2b [K04439]
- arrb1 (125889535): beta-arrestin-1 [K04439]
- arrb2a (125898763): arrestin, beta 2a isoform X1 [K04439]
- 125889973: mothers against decapentaplegic homolog 2 [K04500]
- smad2 (125905581): mothers against decapentaplegic homolog 2 isoform X1 [K04500]
- rhoab (125891135): rho-related GTP-binding protein RhoA-B [K04513]
- rhoaa (125892051): rho-related GTP-binding protein RhoA-A [K04513]
- 125892412: Ras homolog gene family, member A [K04513]
- 125892415: Ras homolog gene family, member A [K04513]
- 125895812: Ras homolog gene family, member A [K04513]
- rhoca (125904625): ras homolog family member Ca [K04513]
- clta (125885918): clathrin light chain A [K04644]
- cltb (125894743): clathrin light chain B [K04645]
- 125888642: clathrin heavy chain [K04646]
- cltcl1 (125889920): clathrin heavy chain [K04646]
- cltca (125899053): clathrin heavy chain [K04646]
- tgfbr1b (125881987): TGF-beta receptor type-1b [K04674; EC 2.7.11.30]
- smurf1 (125879076): E3 ubiquitin-protein ligase SMURF1 isoform X1 [K04678; EC 2.3.2.26]
- zfyve9b (125896118): MAD, mothers against decapentaplegic interacting protein [K04679]
- zfyve9a (125902889): MAD, mothers against decapentaplegic interacting protein [K04679]
- zfyve16 (125906045): MAD, mothers against decapentaplegic interacting protein [K04679]
- stam2 (125899612): signal transducing adaptor molecule [K04705]
- cbl (125888610): E3 ubiquitin-protein ligase CBL [K04707; EC 2.3.2.27]
- 125898957: E3 ubiquitin-protein ligase CBL [K04707; EC 2.3.2.27]
- 125899702: C-X-C chemokine receptor type 2-like [K05050]
- il2rb (125879093): interleukin 2 receptor beta [K05069]
- 125885780: interleukin 2 receptor beta [K05069]
- igf1ra (125887452): insulin-like growth factor 1a receptor [K05087; EC 2.7.10.1]
- 125901306: insulin-like growth factor 1 receptor [K05087; EC 2.7.10.1]
- fgfr2 (125903102): fibroblast growth factor receptor 2 isoform X1 [K05093; EC 2.7.10.1]
- fgfr3 (125900843): fibroblast growth factor receptor 3 isoform X1 [K05094; EC 2.7.10.1]
- fgfr4 (125898151): fibroblast growth factor receptor 4 [K05095; EC 2.7.10.1]
- itcha (125890276): E3 ubiquitin-protein ligase Itchy [K05632; EC 2.3.2.26]
- itchb (125891210): E3 ubiquitin-protein ligase Itchy [K05632; EC 2.3.2.26]
- 125881626: NEDD4-like E3 ubiquitin-protein ligase WWP1 [K05633; EC 2.3.2.26]
- 125888346: tyrosine-protein kinase Src [K05704; EC 2.7.10.2]
- src (125891839): tyrosine-protein kinase Src [K05704; EC 2.7.10.2]
- git1 (125888415): G protein-coupled receptor kinase interactor 1 [K05737]
- arpc5b (125895855): actin related protein 2/3 complex, subunit 5 [K05754]
- 125902842: actin related protein 2/3 complex, subunit 5 [K05754]
- arpc4 (125893343): actin related protein 2/3 complex, subunit 4 [K05755]
- arpc4l (125897642): actin related protein 2/3 complex, subunit 4 [K05755]
- arpc3 (125905671): actin related protein 2/3 complex, subunit 3 [K05756]
- zgc:86896 (125878850): actin related protein 2/3 complex, subunit 1A/1B [K05757]
- arpc1b (125886644): actin related protein 2/3 complex, subunit 1A/1B [K05757]
- arpc1a (125886645): actin related protein 2/3 complex, subunit 1A/1B [K05757]
- arpc2 (125884737): actin related protein 2/3 complex, subunit 2 [K05758]
- prkci (125902012): protein kinase C iota type [K06069; EC 2.7.11.13]
- pard6a (125887551): partitioning defective protein 6 [K06093]
- pard6b (125891381): partitioning defective protein 6 [K06093]
- pard6gb (125905255): partitioning defective protein 6 [K06093]
- cav1 (125886768): caveolin 1 [K06278]
- tfr1b (125881679): transferrin receptor [K06503]
- 125901572: transferrin receptor [K06503]
- igf2r (125896633): insulin-like growth factor 2 receptor [K06564]
- mdm2 (125882633): E3 ubiquitin-protein ligase Mdm2 [K06643; EC 2.3.2.27]
- 125898897: major histocompatibility complex class I-related gene protein-like isoform X1 [K06751]
- 125898899: major histocompatibility complex class I-related gene protein-like [K06751]
- 125901656: class I histocompatibility antigen, F10 alpha chain-like isoform X1 [K06751]
- 125904198: H-2 class I histocompatibility antigen, Q10 alpha chain-like isoform X1 [K06751]
- 125904451: major histocompatibility complex class I-related gene protein-like isoform X1 [K06751]
- 125904454: major histocompatibility complex class I-related gene protein-like [K06751]
- 125904456: major histocompatibility complex class I-related gene protein-like [K06751]
- 125904721: major histocompatibility complex class I-related gene protein-like [K06751]
- 125904722: class I histocompatibility antigen, F10 alpha chain-like isoform X1 [K06751]
- 125905331: major histocompatibility complex class I-related gene protein-like isoform X1 [K06751]
- 125905333: major histocompatibility complex class I-related gene protein-like isoform X1 [K06751]
- 125905334: major histocompatibility complex class I-related gene protein-like isoform X1 [K06751]
- 125905336: major histocompatibility complex class I-related gene protein-like isoform X1 [K06751]
- 125905338: major histocompatibility complex class I-related gene protein-like isoform X1 [K06751]
- 125905339: major histocompatibility complex class I-related gene protein-like [K06751]
- 125905340: major histocompatibility complex class I-related gene protein-like [K06751]
- 125905342: major histocompatibility complex class I-related gene protein-like [K06751]
- 125905343: major histocompatibility complex class I-related gene protein-like [K06751]
- 125905344: major histocompatibility complex class I-related gene protein-like [K06751]
- 125906161: major histocompatibility complex class I-related gene protein-like isoform X1 [K06751]
- 125906162: major histocompatibility complex class I-related gene protein-like [K06751]
- 125906166: major histocompatibility complex class I-related gene protein-like [K06751]
- 125906215: major histocompatibility complex class I-related gene protein-like isoform X1 [K06751]
- 125906216: major histocompatibility complex class I-related gene protein-like isoform X1 [K06751]
- 125906218: major histocompatibility complex class I-related gene protein-like [K06751]
- 125906370: major histocompatibility complex class I-related gene protein-like [K06751]
- si:dkey-16l2.16 (125879560): Ras-related protein Rab-35 [K07876]
- rab35b (125890453): Ras-related protein Rab-35 [K07876]
- rab4a (125901477): Ras-related protein Rab-4A [K07879]
- rab5ab (125893047): Ras-related protein Rab-5A [K07887]
- 125904696: Ras-related protein Rab-5A [K07887]
- rab5b (125899574): Ras-related protein Rab-5B [K07888]
- rab5c (125880172): Ras-related protein Rab-5C [K07889]
- 125880788: Ras-related protein Rab-5C [K07889]
- rab31 (125902393): Ras-related protein Rab-22 [K07891]
- rab22a (125904566): Ras-related protein Rab-22 [K07891]
- si:dkey-13a21.4 (125889746): Ras-related protein Rab-7A [K07897; EC 3.6.5.2]
- 125893334: Ras-related protein Rab-7A [K07897; EC 3.6.5.2]
- rab7a (125897876): Ras-related protein Rab-7A [K07897; EC 3.6.5.2]
- 125902523: ras-related protein Rab-8A [K07901]
- rab10 (125896903): Ras-related protein Rab-10 [K07903]
- 125881184: Ras-related protein Rab-11A [K07904]
- rab11al (125892707): Ras-related protein Rab-11A [K07904]
- arf2a (125879170): ADP-ribosylation factor 1/2 [K07937]
- arf2b (125880696): ADP-ribosylation factor 1/2 [K07937]
- arf1 (125901760): ADP-ribosylation factor 1/2 [K07937]
- arf3a (125891682): ADP-ribosylation factor 3 [K07938]
- 125893105: ADP-ribosylation factor 3 [K07938]
- arf6a (125897312): ADP-ribosylation factor 6 [K07941]
- arf6b (125901094): ADP-ribosylation factor 6 [K07941]
- grk4 (125884117): G protein-coupled receptor kinase [K08291; EC 2.7.11.16]
- grk5l (125889948): G protein-coupled receptor kinase [K08291; EC 2.7.11.16]
- grk6 (125897898): G protein-coupled receptor kinase [K08291; EC 2.7.11.16]
- grk5 (125905630): G protein-coupled receptor kinase [K08291; EC 2.7.11.16]
- dnajc6 (125895356): putative tyrosine-protein phosphatase auxilin isoform X1 [K09526]
- 125887858: F-actin-capping protein subunit alpha [K10364]
- capza1b (125892464): F-actin-capping protein subunit alpha [K10364]
- capza1a (125897922): F-actin-capping protein subunit alpha [K10364]
- capzb (125887244): F-actin-capping protein subunit beta [K10365]
- 125881970: kinesin-1 heavy chain-like isoform X1 [K10396; EC 5.6.1.3]
- 125901647: kinesin-1 heavy chain [K10396; EC 5.6.1.3]
- nedd4a (125901446): E3 ubiquitin-protein ligase NEDD4 [K10591; EC 2.3.2.26]
- sh3gl3a (125879793): endophilin-A [K11247]
- 125883916: endophilin-A [K11247]
- sh3gl2a (125885698): endophilin-A [K11247]
- sh3gl3b (125887998): endophilin-A [K11247]
- sh3gl1b (125896059): endophilin-A [K11247]
- 125901986: endophilin-A [K11247]
- sh3glb1a (125881869): endophilin-B1 [K11248]
- 125901381: endophilin-B1 [K11248]
- ap2a1 (125878804): AP-2 complex subunit alpha [K11824]
- 125880447: AP-2 complex subunit alpha [K11824]
- ap2b1 (125898955): AP-2 complex subunit beta-1 [K11825]
- ap2m1b (125888446): AP-2 complex subunit mu-1 [K11826]
- 125901910: AP-2 complex subunit mu-1 [K11826]
- ap2s1 (125888219): AP-2 complex subunit sigma-1 [K11827]
- usp8 (125903539): ubiquitin carboxyl-terminal hydrolase 8 [K11839; EC 3.4.19.12]
- 125890118: STAM-binding protein [K11866; EC 3.4.19.12]
- rnf41 (125892155): E3 ubiquitin-protein ligase NRDP1 [K11981; EC 2.3.2.27]
- hgs (125879026): hepatocyte growth factor-regulated tyrosine kinase substrate [K12182]
- tsg101a (125886839): ESCRT-I complex subunit TSG101 [K12183]
- vps28 (125904464): ESCRT-I complex subunit VPS28 [K12184]
- vps37c (125883927): ESCRT-I complex subunit VPS37 [K12185]
- vps37a (125886014): ESCRT-I complex subunit VPS37 [K12185]
- 125888386: ESCRT-I complex subunit VPS37 [K12185]
- vps37ba (125890008): ESCRT-I complex subunit VPS37 [K12185]
- vps37d (125897823): ESCRT-I complex subunit VPS37 [K12185]
- snf8 (125880428): ESCRT-II complex subunit VPS22 [K12188]
- vps25 (125880972): ESCRT-II complex subunit VPS25 [K12189]
- vps36 (125898192): ESCRT-II complex subunit VPS36 [K12190]
- chmp2a (125880783): charged multivesicular body protein 2A [K12191]
- chmp2ba (125899468): charged multivesicular body protein 2B [K12192]
- chmp3 (125900553): charged multivesicular body protein 3 [K12193]
- 125879818: charged multivesicular body protein 6 [K12195]
- chmp6b (125880694): charged multivesicular body protein 6 [K12195]
- vps4a (125887148): vacuolar protein-sorting-associated protein 4 [K12196]
- 125896216: vacuolar protein-sorting-associated protein 4 [K12196]
- vps4b (125901614): vacuolar protein-sorting-associated protein 4 [K12196]
- chmp1a (125887155): charged multivesicular body protein 1 [K12197]
- 125894760: charged multivesicular body protein 1 [K12197]
- chmp1b (125898487): charged multivesicular body protein 1 [K12197]
- chmp5b (125881697): charged multivesicular body protein 5 [K12198]
- chmp5a (125902654): charged multivesicular body protein 5 [K12198]
- vta1 (125897109): vacuolar protein sorting-associated protein VTA1 [K12199]
- pdcd6ip (125905043): programmed cell death 6-interacting protein [K12200]
- ehd2b (125888402): EH domain-containing protein 2 [K12469]
- 125889231: EH domain-containing protein 2 [K12469]
- sh3kbp1 (125881608): SH3 domain-containing kinase-binding protein 1 [K12470]
- epn2 (125879258): epsin [K12471]
- epn3a (125879387): epsin [K12471]
- epn3b (125886515): epsin [K12471]
- epn1a (125892943): epsin [K12471]
- ldlra (125879063): low-density lipoprotein receptor [K12473]
- ldlrb (125885721): low-density lipoprotein receptor [K12473]
- 125905573: disabled homolog 2 [K12475]
- ehd4 (125900858): EH domain-containing protein 4 [K12477]
- eea1 (125887134): early endosome antigen 1 [K12478]
- vps45 (125904268): vacuolar protein sorting-associated protein 45 [K12479]
- rabep1 (125897811): Rab GTPase-binding effector protein 1 [K12480]
- 125891341: rabenosyn-5 [K12481]
- rufy2 (125881912): RUN and FYVE domain-containing protein 1/2 [K12482]
- rufy1 (125894150): RUN and FYVE domain-containing protein 1/2 [K12482]
- ehd1a (125894004): EH domain-containing protein 1 [K12483]
- rab11fip1a (125889824): Rab11 family-interacting protein 1/2/5 [K12484]
- rab11fip5b (125894524): Rab11 family-interacting protein 1/2/5 [K12484]
- rab11fip5a (125900831): Rab11 family-interacting protein 1/2/5 [K12484]
- 125903638: Rab11 family-interacting protein 1/2/5 [K12484]
- 125905685: Rab11 family-interacting protein 1/2/5 [K12484]
- rab11fip4a (125878818): Rab11 family-interacting protein 3/4 [K12485]
- rab11fip3 (125880492): Rab11 family-interacting protein 3/4 [K12485]
- rab11fip4b (125885723): Rab11 family-interacting protein 3/4 [K12485]
- 125885417: stromal membrane-associated protein [K12486]
- smap1 (125903452): stromal membrane-associated protein [K12486]
- smap2 (125905136): stromal membrane-associated protein [K12486]
- git2a (125889647): G protein-coupled receptor kinase interactor 2 [K12487]
- git2b (125905636): G protein-coupled receptor kinase interactor 2 [K12487]
- asap1b (125881691): Arf-GAP with SH3 domain, ANK repeat and PH domain-containing protein [K12488]
- unm_sa1614 (125891748): Arf-GAP with SH3 domain, ANK repeat and PH domain-containing protein [K12488]
- asap2b (125897035): Arf-GAP with SH3 domain, ANK repeat and PH domain-containing protein [K12488]
- asap3 (125900565): Arf-GAP with SH3 domain, ANK repeat and PH domain-containing protein [K12488]
- asap2a (125901026): Arf-GAP with SH3 domain, ANK repeat and PH domain-containing protein [K12488]
- asap1a (125902721): Arf-GAP with SH3 domain, ANK repeat and PH domain-containing protein [K12488]
- 125879277: Arf-GAP with coiled-coil, ANK repeat and PH domain-containing protein [K12489]
- acap1 (125883635): Arf-GAP with coiled-coil, ANK repeat and PH domain-containing protein [K12489]
- zgc:162872 (125888717): Arf-GAP with coiled-coil, ANK repeat and PH domain-containing protein [K12489]
- acap3a (125891832): Arf-GAP with coiled-coil, ANK repeat and PH domain-containing protein [K12489]
- 125895482: Arf-GAP with coiled-coil, ANK repeat and PH domain-containing protein [K12489]
- arap3 (125894784): Arf-GAP with Rho-GAP domain, ANK repeat and PH domain-containing protein 3 [K12490]
- agap1 (125884807): Arf-GAP with GTPase, ANK repeat and PH domain-containing protein 1/3/4/5/6/9/11 [K12491]
- agap3 (125902507): Arf-GAP with GTPase, ANK repeat and PH domain-containing protein 1/3/4/5/6/9/11 [K12491]
- arfgap1 (125887027): ADP-ribosylation factor GTPase-activating protein 1 [K12492]
- arfgap2 (125880987): ADP-ribosylation factor GTPase-activating protein 2/3 [K12493]
- arfgap3 (125882697): ADP-ribosylation factor GTPase-activating protein 2/3 [K12493]
- 125880381: uncharacterized protein LOC125880381 isoform X1 [K12494]
- iqsec3a (125882504): IQ motif and SEC7 domain-containing protein [K12495]
- 125883905: IQ motif and SEC7 domain-containing protein [K12495]
- iqsec3b (125888079): IQ motif and SEC7 domain-containing protein [K12495]
- 125891208: IQ motif and SEC7 domain-containing protein [K12495]
- iqsec2b (125891401): IQ motif and SEC7 domain-containing protein [K12495]
- 125892253: IQ motif and SEC7 domain-containing protein [K12495]
- bin1b (125884848): amphiphysin [K12562]
- bin1a (125899986): amphiphysin [K12562]
- cav2 (125886769): caveolin 2 [K12958]
- cav4b (125891555): caveolin 2 [K12958]
- 125892775: caveolin 2 [K12958]
- cav4a (125896694): caveolin 2 [K12958]
- 125889955: caveolin 3 [K12959]
- cav3 (125892781): caveolin 3 [K12959]
- nedd4l (125905476): E3 ubiquitin-protein ligase NEDD4-like [K13305; EC 2.3.2.26]
- rtbdn (125879136): retbindin [K13649]
- folr (125889332): folate receptor [K13649]
- 125890963: phosphatidylinositol-4-phosphate 5-kinase-like protein 1 [K13712; EC 2.7.1.68]
- pip5kl1 (125905833): phosphatidylinositol-4-phosphate 5-kinase-like protein 1 [K13712; EC 2.7.1.68]
- chmp7 (125890471): charged multivesicular body protein 7 [K15053]
- zgc:101810 (125883704): actin-related protein 2 [K17260]
- actr2a (125886394): actin-related protein 2 [K17260]
- 125903211: actin-related protein 2 [K17260]
- agap2 (125891159): arf-GAP with GTPase, ANK repeat and PH domain-containing protein 2 isoform X1 [K17848]
- 125895361: arf-GAP with GTPase, ANK repeat and PH domain-containing protein 1-like [K17848]
- snx1a (125887051): sorting nexin-1/2 [K17917]
- snx2 (125890828): sorting nexin-1/2 [K17917]
- 125901768: sorting nexin-1/2 [K17917]
- snx3 (125897011): sorting nexin-3/12 [K17918]
- snx12 (125898684): sorting nexin-3/12 [K17918]
- si:dkey-28n18.9 (125896579): sorting nexin-5/6/32 [K17920]
- snx6 (125900466): sorting nexin-5/6/32 [K17920]
- snx5 (125903795): sorting nexin-5/6/32 [K17920]
- 125889475: Arf-GAP with Rho-GAP domain, ANK repeat and PH domain-containing protein 1 [K18439]
- arap2 (125883843): Arf-GAP with Rho-GAP domain, ANK repeat and PH domain-containing protein 2 [K18440]
- 125898195: Arf-GAP with Rho-GAP domain, ANK repeat and PH domain-containing protein 2 [K18440]
- 125879864: cytohesin [K18441]
- cyth3b (125880149): cytohesin [K18441]
- cyth1a (125880173): cytohesin [K18441]
- 125880312: cytohesin [K18441]
- 125881169: cytohesin [K18441]
- cyth4b (125885439): cytohesin [K18441]
- cyth2 (125893330): cytohesin [K18441]
- arfgef1 (125881849): brefeldin A-inhibited guanine nucleotide-exchange protein [K18442]
- arfgef2 (125892459): brefeldin A-inhibited guanine nucleotide-exchange protein [K18442]
- gbf1 (125903944): Golgi-specific brefeldin A-resistance guanine nucleotide exchange factor 1 [K18443]
- wash1 (125887887): WASH complex subunit 1 [K18461]
- washc2c (125903590): WASH complex subunit 2 [K18462]
- washc3 (125882638): WASH complex subunit 3 [K18463]
- washc5 (125893669): WASH complex subunit 5 [K18464]
- washc4 (125887161): WASH complex subunit 4 [K18465]
- vps26a (125882070): vacuolar protein sorting-associated protein 26A/B [K18466]
- vps26b (125889415): vacuolar protein sorting-associated protein 26A/B [K18466]
- vps26bl (125898004): vacuolar protein sorting-associated protein 26A/B [K18466]
- vps29 (125900542): vacuolar protein sorting-associated protein 29 [K18467]
- vps35 (125902697): vacuolar protein sorting-associated protein 35 [K18468]
- 125900291: actin-related protein 3-like [K18584]
- prkcz (125891995): protein kinase C zeta type isoform X1 [K18952; EC 2.7.11.13]
- spartb (125888344): spartin [K19366]
- sparta (125897792): spartin [K19366]
- spg21 (125880070): maspardin [K19367]
- zfyve27 (125886036): protrudin [K19368]
- wipf2b (125879337): WAS/WASL-interacting protein [K19475]
- wipf2a (125885470): WAS/WASL-interacting protein [K19475]
- wipf1b (125903029): WAS/WASL-interacting protein [K19475]
- wipf3 (125904824): WAS/WASL-interacting protein [K19475]
- ist1 (125900657): vacuolar protein sorting-associated protein IST1 [K19476]
- 125890260: endophilin-B2 [K21269]
- sh3glb2b (125905838): endophilin-B2 [K21269]
- cblb (125898591): E3 ubiquitin-protein ligase CBL-B-B [K22517; EC 2.3.2.27]
- cblc (125893515): E3 ubiquitin-protein ligase CBL-C [K22518; EC 2.3.2.27]
- dnm2a (125879755): dynamin 2 [K23484; EC 3.6.5.5]
- 125883480: dynamin 2 [K23484; EC 3.6.5.5]
- 125880698: mothers against decapentaplegic homolog 3 [K23605]
- smad3b (125887698): mothers against decapentaplegic homolog 3b [K23605]
- waslb (125882726): neural Wiskott-Aldrich syndrome protein [K23612]
- wasla (125887422): neural Wiskott-Aldrich syndrome protein [K23612]
- si:dkey-197j19.6 (125893325): neural Wiskott-Aldrich syndrome protein [K23612]
- chmp4c (125882165): charged multivesicular body protein 4C [K24782]
